Cytoskeleton organisation > actin and tubulin folding > Prefoldin co-chaperone complex
Ananas comosus, MapMan bin assignment (PLAZA 5.0)

Identifier: 20.3.2
Parent bin: Cytoskeleton organisation > actin and tubulin folding
Child terms with annotated genes: Cytoskeleton organisation > actin and tubulin folding > Prefoldin co-chaperone complex > component PFD1 (2); Cytoskeleton organisation > actin and tubulin folding > Prefoldin co-chaperone complex > component PFD2 (1); Cytoskeleton organisation > actin and tubulin folding > Prefoldin co-chaperone complex > component PFD3 (1); Cytoskeleton organisation > actin and tubulin folding > Prefoldin co-chaperone complex > component PFD4 (2); Cytoskeleton organisation > actin and tubulin folding > Prefoldin co-chaperone complex > component PFD5 (1); Cytoskeleton organisation > actin and tubulin folding > Prefoldin co-chaperone complex > component PFD6 (1)

Cytoskeleton organisation > actin and tubulin folding > Prefoldin co-chaperone complex > component PFD1 (2):
Aco012179 Aco029118

Cytoskeleton organisation > actin and tubulin folding > Prefoldin co-chaperone complex > component PFD2 (1):
- Aco013732

Cytoskeleton organisation > actin and tubulin folding > Prefoldin co-chaperone complex > component PFD3 (1):
LOC109719828

Cytoskeleton organisation > actin and tubulin folding > Prefoldin co-chaperone complex > component PFD4 (2):
Aco002155, Aco002157

Cytoskeleton organisation > actin and tubulin folding > Prefoldin co-chaperone complex > component PFD5 (1):
- LOC109708037 (probable prefoldin subunit 5)

Cytoskeleton organisation > actin and tubulin folding > Prefoldin co-chaperone complex > component PFD6 (1):
Aco004335
